Pathway: Citrate cycle (TCA cycle) - Lysobacter gummosus
KEGG pathway lgu00020
Organism: Lysobacter gummosus (Prokaryotes > Bacteria > other Gammaproteobacteria > Lysobacter)
Genes are placed on KEGG's reference pathway by orthology. The organism may not use every step.
Class: Metabolism > Carbohydrate metabolism

Citrate cycle (TCA cycle, Krebs cycle) (module M00009, complete in this genome):
1. Acetyl-CoA + Oxaloacetate <=> Citrate. Citrate + CoA <=> Acetyl-CoA + H2O + Oxaloacetate (R00351, EC 2.3.3.1, 2.3.3.5). Catalysed by citrate synthase: gltA (LG3211_0969); 2-methylcitrate synthase: LG3211_1335.
2. Citrate <=> Isocitrate. Citrate <=> cis-Aconitate + H2O (R01325, EC 4.2.1.3). Catalysed by aconitate hydratase 2 / 2-methylisocitrate dehydratase: acnB (LG3211_2352); aconitate hydratase A / 2-methylisocitrate dehydratase: acnA (LG3211_2343). Then: Isocitrate <=> cis-Aconitate + H2O (R01900, EC 4.2.1.3). Catalysed by aconitate hydratase 2 / 2-methylisocitrate dehydratase: acnB; aconitate hydratase A / 2-methylisocitrate dehydratase: acnA. Alternatively: Citrate <=> Isocitrate (R01324, EC 4.2.1.3). Catalysed by aconitate hydratase 2 / 2-methylisocitrate dehydratase: acnB; aconitate hydratase A / 2-methylisocitrate dehydratase: acnA.
3. Isocitrate => 2-Oxoglutarate. Isocitrate + NADP+ <=> Oxalosuccinate + NADPH + H+ (R01899, EC 1.1.1.42). Catalysed by isocitrate dehydrogenase: icd (LG3211_5340). Then: Oxalosuccinate <=> 2-Oxoglutarate + CO2 (R00268, EC 1.1.1.42). Catalysed by isocitrate dehydrogenase: icd. Alternatively: Isocitrate + NADP+ <=> 2-Oxoglutarate + CO2 + NADPH + H+ (R00267, EC 1.1.1.42). Catalysed by isocitrate dehydrogenase: icd. Alternatively: Isocitrate + NAD+ <=> 2-Oxoglutarate + CO2 + NADH + H+ (R00709, EC 1.1.1.41). Catalysed by isocitrate dehydrogenase (NAD+): LG3211_1687.
4. 2-Oxoglutarate + Enzyme N6-(lipoyl)lysine => [Dihydrolipoyllysine-residue succinyltransferase] S-succinyldihydrolipoyllysine. 2-Oxoglutarate + Thiamin diphosphate <=> 3-Carboxy-1-hydroxypropyl-ThPP + CO2 (R00621, EC 1.2.4.2). Catalysed by 2-oxoglutarate dehydrogenase E1 component: sucA (LG3211_2721). Then: 3-Carboxy-1-hydroxypropyl-ThPP + Enzyme N6-(lipoyl)lysine <=> [Dihydrolipoyllysine-residue succinyltransferase] S-succinyldihydrolipoyllysine + Thiamin diphosphate (R03316, EC 1.2.4.2). Catalysed by 2-oxoglutarate dehydrogenase E1 component: sucA. Alternatively: 2-Oxoglutarate + Enzyme N6-(lipoyl)lysine <=> [Dihydrolipoyllysine-residue succinyltransferase] S-succinyldihydrolipoyllysine + CO2 (R01700, EC 1.2.4.2). Catalysed by 2-oxoglutarate dehydrogenase E1 component: sucA.
5. [Dihydrolipoyllysine-residue succinyltransferase] S-succinyldihydrolipoyllysine <=> Succinyl-CoA + Enzyme N6-(dihydrolipoyl)lysine. Succinyl-CoA + Enzyme N6-(dihydrolipoyl)lysine <=> CoA + [Dihydrolipoyllysine-residue succinyltransferase] S-succinyldihydrolipoyllysine (R02570, EC 2.3.1.61). Catalysed by 2-oxoglutarate dehydrogenase E2 component (dihydrolipoamide succinyltransferase): sucB (LG3211_2722).
6. Enzyme N6-(dihydrolipoyl)lysine <=> Enzyme N6-(lipoyl)lysine. Enzyme N6-(dihydrolipoyl)lysine + NAD+ <=> Enzyme N6-(lipoyl)lysine + NADH + H+ (R07618, EC 1.8.1.4). Catalysed by dihydrolipoyl dehydrogenase: lpdA (LG3211_0708), lpdA (LG3211_2723).
7. Succinyl-CoA <=> Succinate. ATP + Succinate + CoA <=> ADP + Orthophosphate + Succinyl-CoA (R00405, EC 6.2.1.5). Catalysed by succinyl-CoA synthetase alpha subunit: sucD (LG3211_4041); succinyl-CoA synthetase beta subunit: sucC (LG3211_4042).
8. Succinate <=> Fumarate. Quinone + Succinate <=> Hydroquinone + Fumarate (R02164, EC 1.3.5.1). Catalysed by succinate dehydrogenase flavoprotein subunit: sdhA (LG3211_3053); succinate dehydrogenase iron-sulfur subunit: LG3211_3052; succinate dehydrogenase cytochrome b subunit: sdhC (LG3211_3055); succinate dehydrogenase membrane anchor subunit: sdhD (LG3211_3054).
9. Fumarate <=> (S)-Malate. (S)-Malate <=> Fumarate + H2O (R01082, EC 4.2.1.2). Catalysed by fumarate hydratase, class I: LG3211_3076; fumarate hydratase, class II: LG3211_2714.
10. (S)-Malate <=> Oxaloacetate. (S)-Malate + NAD+ <=> Oxaloacetate + NADH + H+ (R00342, EC 1.1.1.37). Catalysed by malate dehydrogenase: mdh (LG3211_3721).

Pyruvate oxidation, pyruvate => acetyl-CoA (module M00307, complete in this genome):
1. Pyruvate + Thiamin diphosphate => 2-(alpha-Hydroxyethyl)thiamine diphosphate. Pyruvate + Thiamin diphosphate <=> 2-(alpha-Hydroxyethyl)thiamine diphosphate + CO2 (R00014, EC 1.2.4.1). Catalysed by pyruvate dehydrogenase E1 component: aceE (LG3211_0597).
2. 2-(alpha-Hydroxyethyl)thiamine diphosphate + Enzyme N6-(lipoyl)lysine <=> [Dihydrolipoyllysine-residue acetyltransferase] S-acetyldihydrolipoyllysine + Thiamin diphosphate (R03270, EC 1.2.4.1). Catalysed by pyruvate dehydrogenase E1 component: aceE.
3. [Dihydrolipoyllysine-residue acetyltransferase] S-acetyldihydrolipoyllysine <=> Acetyl-CoA + Enzyme N6-(dihydrolipoyl)lysine. Acetyl-CoA + Enzyme N6-(dihydrolipoyl)lysine <=> CoA + [Dihydrolipoyllysine-residue acetyltransferase] S-acetyldihydrolipoyllysine (R02569, EC 2.3.1.12). Catalysed by pyruvate dehydrogenase E2 component (dihydrolipoyllysine-residue acetyltransferase): aceF (LG3211_0706).
Alternative to steps 1-3: Pyruvate => Acetyl-CoA. Pyruvate + CoA + NAD+ <=> Acetyl-CoA + CO2 + NADH + H+ (R00209, EC 1.2.1.104). Catalysed by pyruvate dehydrogenase E1 component: aceE; dihydrolipoyl dehydrogenase: lpdA; pyruvate dehydrogenase E2 component (dihydrolipoyllysine-residue acetyltransferase): aceF.
4. Enzyme N6-(dihydrolipoyl)lysine <=> Enzyme N6-(lipoyl)lysine. Reaction R07618 (lpdA), as in step 6 of module M00009.

Further reactions:
Oxaloacetate => Phosphoenolpyruvate. GTP + Oxaloacetate <=> GDP + Phosphoenolpyruvate + CO2 (R00431, EC 4.1.1.32). Catalysed by phosphoenolpyruvate carboxykinase (GTP): LG3211_1123.
Oxaloacetate => Phosphoenolpyruvate. ITP + Oxaloacetate <=> IDP + Phosphoenolpyruvate + CO2 (R00726, EC 4.1.1.32). Catalysed by phosphoenolpyruvate carboxykinase (GTP): LG3211_1123.

Modules complete in this genome:
Citrate cycle, first carbon oxidation, oxaloacetate => 2-oxoglutarate (M00010)
Citrate cycle, second carbon oxidation, 2-oxoglutarate => oxaloacetate (M00011)
Gluconeogenesis, oxaloacetate => fructose-6P (M00003)
Citrate cycle (TCA cycle, Krebs cycle) (M00009)
Pyruvate oxidation, pyruvate => acetyl-CoA (M00307)
Methylcitrate cycle (M00982)
